Ether lipid biosynthesis in Atlantisia rogersi

Class: Glycerolipid metabolism. Proteins placed by automatic annotation (unreviewed entries).

Member: alkylglycerone-phosphate synthase (EC 2.5.1.26). Genes: Agps_1 (ATLROG_R00116, A0A7L3WJI8), Agps_2 (ATLROG_R11526, A0A7L3WL68), Agps_0 (ATLROG_R00115, A0A7L3WLG4)
  a long chain fatty alcohol + a 1-acylglycerone 3-phosphate = a 1-O-alkylglycerone 3-phosphate + a long-chain fatty acid + H(+) [RHEA:36171]
